EMBL GEMs Tateyamaria omphalii DOK1 4: Arginine and proline metabolism
Organism: Tateyamaria omphalii DOK1 4
32 reactions and 29 genes.
The model file names no subsystems; reactions are grouped by the subsystem or pathway that their identifiers have in BiGG, VMH, KEGG or MetaCyc, so a group may be only a fragment of its pathway.

reaction | equation | compartment | EC | gene rule | PMID
Acetylornithine deacetylase | N2-Acetyl-L-ornithine + H2O -> Acetate + Ornithine | cytosol | 3.5.1.16 | WP_076627651.1 | -
Ornithine carbamoyltransferase | Carbamoyl phosphate + Ornithine <-> L-Citrulline + H+ + Phosphate | cytosol | 2.1.3.3 | WP_076626370.1 | -
Argininosuccinate synthase | L-Aspartate + ATP + L-Citrulline -> AMP + N(omega)-(L-Arginino)succinate + H+ + Diphosphate | cytosol | 6.3.4.5 | WP_076629564.1 | -
Argininosuccinate lyase | N(omega)-(L-Arginino)succinate <-> L-Arginine + Fumarate | cytosol | 4.3.2.1 | WP_076626266.1 | -
L Arginine pyruvate transaminase | L-Arginine + Pyruvate <-> L-Alanine + 2-Oxoarginine | cytosol | 2.6.1.84 | WP_076627527.1 | -
Oxoarginine decarboxylase | H+ + 2-Oxoarginine -> CO2 + 4-Guanidinobutanal | cytosol | 4.1.1.75 | WP_076626966.1 | -
4 Guanidinobutanoate | H2O + NAD+ + 4-Guanidinobutanal -> 2 H+ + NADH + 4 Guanidinobutanoate | cytosol | 1.2.1.54 | WP_076628518.1 | -
4-Guanidinobutanoate amidinohydrolase | H2O + 4 Guanidinobutanoate -> 4-Aminobutanoate + Urea | cytosol | 3.5.3.7 | WP_076627195.1 | -
Arginine succinyltransferase | L-Arginine + Succinyl-CoA -> CoA + H+ + N2-Succinyl-L-arginine | cytosol | 2.3.1.109 | - | -
Succinylarginine dihydrolase | 2 H+ + 2 H2O + N2-Succinyl-L-arginine -> CO2 + 2 Ammonium + N2-Succinyl-L-ornithine | cytosol | 3.5.3.23 | WP_076630045.1 | -
Succinylornithine transaminase | 2-Oxoglutarate + N2-Succinyl-L-ornithine -> L-Glutamate + N2-Succinyl-L-glutamate 5-semialdehyde | cytosol | 2.6.1.81 | WP_076630045.1 | -
N-acetylglutamate synthase | Acetyl-CoA + L-Glutamate -> N-Acetyl-L-glutamate + CoA + H+ | cytosol | 2.3.1.1 | WP_076629590.1 | -
Acetylglutamate kinase | N-Acetyl-L-glutamate + ATP -> N-Acetyl-L-glutamyl 5-phosphate + ADP | cytosol | 2.7.2.8 | WP_076630307.1 | -
N-acetyl-g-glutamyl-phosphate reductase | N-Acetyl-L-glutamate 5-semialdehyde + NADP+ + Phosphate <-> N-Acetyl-L-glutamyl 5-phosphate + H+ + NADPH | cytosol | 1.2.1.38 | - | -
Acetylornithine transaminase | N2-Acetyl-L-ornithine + 2-Oxoglutarate <-> N-Acetyl-L-glutamate 5-semialdehyde + L-Glutamate | cytosol | 2.6.1.11 | WP_076630045.1 | -
N-acetylornithine deacetylase | N-Acetyl-L-glutamate 5-semialdehyde + H2O -> Acetate + L-Glutamate 5-semialdehyde | cytosol | - | WP_076627651.1 | -
L-glutamate 5-semialdehyde dehydratase (spontaneous) | L-Glutamate 5-semialdehyde -> 1-Pyrroline-5-carboxylate + H+ + H2O | cytosol | - | none (spontaneous) | -
Pyrroline-5-carboxylate reductase | 1-Pyrroline-5-carboxylate + 2 H+ + NADPH -> NADP+ + L-Proline | cytosol | 1.5.1.2 | WP_076628342.1 | -
Pyrroline-5-carboxylate reductase(nadh) | 1-Pyrroline-5-carboxylate + 2 H+ + NADH -> NAD+ + L-Proline | cytosol | 1.5.99.8 | WP_076628342.1 | -
Glutamate 5-kinase | ATP + L-Glutamate -> ADP + L-Glutamate 5-phosphate | cytosol | 2.7.2.11 | WP_076627355.1 | -
Glutamate-5-semialdehyde dehydrogenase | L-Glutamate 5-phosphate + H+ + NADPH -> L-Glutamate 5-semialdehyde + NADP+ + Phosphate | cytosol | 1.2.1.41 | WP_076627354.1 | -
Succinylglutamic semialdehyde dehydrogenase | H2O + NAD+ + N2-Succinyl-L-glutamate 5-semialdehyde -> 2 H+ + NADH + N2-Succinyl-L-glutamate | cytosol | 1.2.1.71 | - | -
Succinylglutamate desuccinylase | H2O + N2-Succinyl-L-glutamate -> L-Glutamate + Succinate | cytosol | 3.5.1.96 | - | -
Ornithine cyclodeaminase | Ornithine -> Ammonium + L-Proline | cytosol | 4.3.1.12 | WP_076627143.1 or WP_076630459.1 | -
Ornithine transaminase | 2-Oxoglutarate + Ornithine -> L-Glutamate + L-Glutamate 5-semialdehyde | cytosol | 2.6.1.13 | WP_076630045.1 | -
Agmatinase | Agmatine + H2O -> Putrescine + Urea | cytosol | 3.5.3.11 | WP_076627144.1 or WP_076627194.1 or WP_076629388.1 | -
Putrescine Transaminase | 2-Oxoglutarate + Putrescine -> 4-Aminobutanal + L-Glutamate | cytosol | 2.6.1.82 | - | -
Aminobutyraldehyde dehydrogenase | 4-Aminobutanal + H2O + NAD+ -> 4-Aminobutanoate + 2 H+ + NADH | cytosol | 1.2.1.3 | WP_076630676.1 | -
Aminopeptidase (pro-gly) | H2O + L-Prolinylglycine -> Glycine + L-Proline | cytosol | - | WP_076627204.1 or WP_076627672.1 or WP_076629424.1 | -
Carbamoyl-phosphate synthase (glutamine-hydrolysing) | 2 ATP + L-Glutamine + H2O + Bicarbonate -> 2 ADP + Carbamoyl phosphate + L-Glutamate + 2 H+ + Phosphate | cytosol | 6.3.5.5 | WP_076626640.1 or WP_076626988.1 or (WP_076626640.1 and WP_076626988.1) | -
Succinate-semialdehyde dehydrogenase (NAD) | H2O + NAD+ + Succinic semialdehyde -> 2 H+ + NADH + Succinate | cytosol | 1.2.1.24 | WP_076626430.1 or WP_076629365.1 or WP_076630343.1 | -
Succinate-semialdehyde dehydrogenase (NADP) | H2O + NADP+ + Succinic semialdehyde -> 2 H+ + NADPH + Succinate | cytosol | 1.2.1.79 | WP_076626430.1 or WP_076629785.1 or WP_076630343.1 | -